A KEGG organism pathway
Organism: Paracoccus tegillarcae (Prokaryotes > Bacteria > Alphaproteobacteria > Paracoccus)
Derived from the reference map by orthology, which does not show that the pathway is active here.

[Interactions and regulation (reference wiring, genes placed by orthology)]
  CUV01_02840 [ptsH] activates CUV01_02845 [manXa] by phosphorylation.
  CUV01_02845 [manXa] is linked to D-Mannose 6-phosphate (relation type not given).
  D-Mannose is linked to CUV01_02845 [manXa] (relation type not given).
  Nitrogen is linked to CUV01_04755 [ptsN] (relation type not given).

[Genes]
  CUV01_02840: HPr family phosphocarrier protein [K02784]
  CUV01_02845: PTS fructose transporter subunit IIA [K02793; EC 2.7.1.191]
  ptsP (CUV01_03435): phosphoenolpyruvate--protein phosphotransferase [K08484; EC 2.7.3.9]
  CUV01_04755: PTS lactose transporter subunit IIC [K02806; EC 2.7.1.-]

This pathway is Phosphotransferase system (PTS) - Paracoccus tegillarcae.
KEGG pathway paro02060
Class: Environmental Information Processing > Membrane transport
